Acarbose and validamycin biosynthesis - Treponema pedis
KEGG pathway tped00525
Organism: Treponema pedis (Prokaryotes > Bacteria > Spirochaetota > Treponema)
The steps and any description are KEGG's general ones. This genome's genes are matched to them by orthology.
Class: Metabolism > Biosynthesis of other secondary metabolites

## Reactions
  D-Glucose 1-phosphate => dTDP-glucose. dTTP + D-Glucose 1-phosphate <=> Diphosphate + dTDP-glucose (R02328, EC 2.7.7.24). Catalysed by glucose-1-phosphate thymidylyltransferase: rfbA (TPE_0215).
  dTDP-glucose => dTDP-4-oxo-6-deoxy-D-glucose. dTDP-glucose <=> dTDP-4-oxo-6-deoxy-D-glucose + H2O (R06513, EC 4.2.1.46). Catalysed by dTDP-glucose 4,6-dehydratase: rfbB (TPE_0218).
